# Protein processing in endoplasmic reticulum - Vibrio japonicus
KEGG pathway vjp04141
Organism: Vibrio japonicus (Prokaryotes > Bacteria > other Gammaproteobacteria > Vibrio)
Genes are placed on KEGG's reference pathway by orthology. The organism may not use every step.
Class: Genetic Information Processing > Folding, sorting and degradation

Genes:
htpG (NP165_03585): molecular chaperone HtpG [K04079]
NP165_15975: Hsp20/alpha crystallin family protein [K13993]
